One subsystem of Gut microbiome atlas model msp_1092, a genome-scale metabolic model of unclassified Sutterellaceae (metagenomic species pangenome msp_1092): 13 reactions.
The model file names no subsystems; reactions are grouped by the subsystem or pathway that their identifiers have in BiGG, VMH, KEGG or MetaCyc, so a group may be only a fragment of its pathway.

1. 5,6,7,8-Tetrahydrofolate:NAD+ oxidoreductase, EC 1.5.1.3
   NADH + H+ + Dihydrofolate → NAD + Tetrahydrofolate  (cytosol)

2. Formate:tetrahydrofolate ligase (ADP-forming), EC 3.5.4.9, 6.3.4.3
   ATP + Formate + Tetrahydrofolate → ADP + Phosphate + 10-Formyltetrahydrofolate  (cytosol)

3. 5,10-Methenyltetrahydrofolate 5-hydrolase(decyclizing), EC 3.5.4.9, 6.3.4.3
   H2O + 5-10-Methenyltetrahydrofolate ⇌ H+ + 10-Formyltetrahydrofolate  (cytosol)

4. 10-Formyltetrahydrofolate:L-methionyl-tRNA N-formyltransferase, EC 2.1.2.9
   10-Formyltetrahydrofolate + L-Methionyl-tRNA → H+ + Tetrahydrofolate + N-Formylmethionyl-tRNA  (cytosol)

5. dihydrofolate reductase, EC 1.5.1.3
   2 NADP + Tetrahydrofolate → 2 NADPH + 2 H+ + Folate  (cytosol)

6. 5,6,7,8-Tetrahydrofolate:NAD+ oxidoreductase, EC 1.5.1.3
   2 NAD + Tetrahydrofolate ⇌ 2 NADH + 2 H+ + Folate  (cytosol)

7. 5,6,7,8-Tetrahydrofolate:NADP+ oxidoreductase, EC 1.5.1.3
   NADPH + H+ + Dihydrofolate → NADP + Tetrahydrofolate  (cytosol)

8. 5,10-methylenetetrahydrofolate:NADP+ oxidoreductase, EC 1.5.1.5
   NADP + 5-10-Methylenetetrahydrofolate ⇌ NADPH + 5-10-Methenyltetrahydrofolate  (cytosol)

9. rxn03005, EC 2.1.2.2
   H2O + 5-10-Methenyltetrahydrofolate + GAR → 2 H+ + Tetrahydrofolate + N-Formyl-GAR  (cytosol)

10. Dihydrofolate:NAD+ oxidoreductase, EC 1.5.1.3
   NAD + Dihydrofolate → NADH + H+ + Folate  (cytosol)

11. Dihydrofolate:NADP+ oxidoreductase, EC 1.5.1.3
   NADP + Dihydrofolate → NADPH + H+ + Folate  (cytosol)

12. 5-Formyltetrahydrofolate cyclo-ligase (ADP-forming), EC 6.3.3.2
   ATP + 5-Formyltetrahydrofolate → ADP + Phosphate + 5-10-Methenyltetrahydrofolate  (cytosol)

13. 5-methyltetrahydrofolate:NAD+ oxidoreductase, EC 1.5.1.20
   NADH + H+ + 5-10-Methylenetetrahydrofolate → NAD + 5-Methyltetrahydrofolate  (cytosol)

Subsystem: One carbon pool by folate